DTDP-L-rhamnose biosynthesis in Martelella mediterranea

Class: Carbohydrate biosynthesis. Proteins placed by automatic annotation (unreviewed entries).

Member: dTDP-4-dehydrorhamnose 3,5-epimerase (EC 5.1.3.13). Genes: EDC90_10453 (A0A4R3NFB1)
  dTDP-4-dehydro-6-deoxy-alpha-D-glucose = dTDP-4-dehydro-beta-L-rhamnose [RHEA:16969]
Member: dTDP-4-dehydrorhamnose reductase (EC 1.1.1.133). Genes: EDC90_10455 (A0A4R3NGL9)
  dTDP-beta-L-rhamnose + NADP(+) = dTDP-4-dehydro-beta-L-rhamnose + NADPH + H(+) [RHEA:21796]
